Amino Acid Metabolism in Jeotgalibacillus soli Cunha et al 2012 P9
Subsystem of EMBL GEMs Jeotgalibacillus soli Cunha et al 2012 P9, a genome-scale metabolic model of Jeotgalibacillus soli Cunha et al 2012 P9. It holds 3 reactions and 2 genes.
The model file names no subsystems; reactions are grouped by the subsystem or pathway that their identifiers have in BiGG, VMH, KEGG or MetaCyc, so a group may be only a fragment of its pathway.

1. L-alanine dehydrogenase, EC 1.4.1.1
   L-Alanine + H2O + NAD+ => H+ + NADH + Ammonium + Pyruvate  (cytosol)
   Genes: WP_041090766.1

2. Pyridoxal-5-phosphate synthase
   Glyceraldehyde 3-phosphate + L-Glutamine + Alpha-D-Ribose 5-phosphate => L-Glutamate + H+ + 3 H2O + Phosphate + Pyridoxal 5'-phosphate  (cytosol)

3. Ornithine transacetylase, EC 2.3.1.35
   N2-Acetyl-L-ornithine + L-Glutamate <=> N-Acetyl-L-glutamate + Ornithine  (cytosol)
   Genes: WP_052474675.1

Genes: WP_041090766.1, WP_052474675.1